MapMan bin: Vesicle trafficking > anterograde trafficking > vesicle tethering > TRAPP-I tethering complex > component TRAPPC5/TRS31
Species: Chenopodium quinoa
Database: MapMan bin assignment (MapMan store resource 546)
Identifier: 22.1.3.1.5
Parent bin: Vesicle trafficking > anterograde trafficking > vesicle tethering > TRAPP-I tethering complex

Genes assigned to this bin (2):
- aur62039306-ra
- aur62022430-ra
